Pathway: Other glycan degradation - Mycolicibacterium parafortuitum
KEGG pathway mpat00511
Organism: Mycolicibacterium parafortuitum (Prokaryotes > Bacteria > Actinomycetota > Mycolicibacterium)
The steps and any description are KEGG's general ones. This genome's genes are matched to them by orthology.
Only part of this genome's gene assignments is listed here.
Class: Metabolism > Glycan biosynthesis and metabolism

Genes
- lacG (MPNTM1_02246): beta-galactosidase [K01190; EC 3.2.1.23]
